Organism: Zea mays
Source: PlantRegMap
Method: promoter scan with the factor's binding motif, no further support

Genes with the motif in their promoter (127):
GRMZM2G576641, GRMZM2G171961, GRMZM2G119886, GRMZM2G466743, AC234154.1_FG007, GRMZM2G439311, AC206266.3_FG001, GRMZM2G366301, GRMZM2G312838, GRMZM2G173272, GRMZM5G874665, GRMZM2G305167, GRMZM2G059845, GRMZM2G025123, GRMZM2G417597, GRMZM2G064426, GRMZM2G077227, GRMZM2G102499, GRMZM2G089673, AC209732.3_FG001, GRMZM2G022897, GRMZM2G022359, GRMZM2G113414, GRMZM2G133048, GRMZM2G113771,
GRMZM5G832409, GRMZM2G149104, GRMZM2G162453, GRMZM2G331374, GRMZM2G302778, GRMZM2G074793, GRMZM2G431989, GRMZM2G037308, GRMZM2G111164, GRMZM2G701581, GRMZM2G174708, GRMZM2G361442, GRMZM2G059252, GRMZM2G009426, GRMZM2G456147, GRMZM2G062455, GRMZM2G014329, GRMZM2G178229, GRMZM2G302195, GRMZM2G087128, GRMZM2G084587, GRMZM5G844685, GRMZM2G109624, GRMZM5G805627, GRMZM2G064969,
GRMZM2G166753, GRMZM2G300784, GRMZM2G051474, GRMZM2G132712, GRMZM2G180150, GRMZM2G000764, GRMZM2G373958, GRMZM2G121579, GRMZM2G044408, GRMZM2G078264, GRMZM2G468740, GRMZM2G096051, GRMZM2G361115, GRMZM2G479000, GRMZM5G864903, AC214255.3_FG008, AC214507.3_FG001, GRMZM2G168447, GRMZM2G029184, GRMZM2G000752, GRMZM2G142383, AC217550.3_FG006, GRMZM2G471517, GRMZM2G051894, GRMZM2G123411,
GRMZM2G015793, GRMZM2G457370, GRMZM2G434462, GRMZM2G435049, GRMZM2G056828, GRMZM2G039463, GRMZM2G173615, GRMZM2G123387, GRMZM2G098182, GRMZM2G346513, GRMZM5G870099, AC214483.3_FG002, GRMZM2G140809, GRMZM2G073180, GRMZM2G107163, GRMZM2G108463, GRMZM2G180971, GRMZM2G140633, GRMZM2G046092, GRMZM2G107616, GRMZM2G406177, GRMZM2G114948, GRMZM2G023351, GRMZM2G409286, GRMZM5G814279,
AC205122.4_FG007, GRMZM2G123503, AC211652.4_FG001, GRMZM2G005526, GRMZM2G106099, GRMZM2G169402, GRMZM2G314396, GRMZM5G897976, GRMZM2G009849, GRMZM5G824388, GRMZM2G000404, GRMZM2G567897, GRMZM2G348512, GRMZM2G052509, GRMZM2G324806, GRMZM2G075295, GRMZM2G006707, GRMZM2G067231, MIR2275c, GRMZM2G073504, GRMZM5G833747, GRMZM2G527074, GRMZM2G162788, GRMZM2G021598, GRMZM2G534096,
GRMZM5G823750, GRMZM2G001524

Regulon: GRMZM2G098813 targets
Family: LFY
